LPS core biosynthesis in Limnovirga soli

Class: Bacterial outer membrane biogenesis. Proteins placed by automatic annotation (unreviewed entries).

Member: lipid IVA 3-deoxy-D-manno-octulosonic acid transferase (EC 2.4.99.12). Genes: GD597_02965 (A0A8J8FAC2)
  lipid IVA (E. coli) + CMP-3-deoxy-beta-D-manno-octulosonate = alpha-Kdo-(2->6)-lipid IVA (E. coli) + CMP + H(+) [RHEA:28066]
